INPP5B
Organism: Homo sapiens
Evidence: text mining, prediction, high-throughput screens or automatic expansion of pathway diagrams; not curated as such by hand
Identifier: P32019
Protein name: Type II inositol 1,4,5-trisphosphate 5-phosphatase

Text-mined or predicted regulation:
1. TAL1 (T-cell acute lymphocytic leukemia protein 1) regulates transcription of INPP5B [PAZAR, DoRothEA confidence D; PMID 21795385]
2. Transcription factors without a cited paper, each regulates transcription of INPP5B: ADNP, CEBPZ, DEAF1, GFI1B, MEIS1, NEUROD1, NFYA, SMAD1, TERF1, THAP11 [ReMap, DoRothEA confidence D]; ATF4 [HOCOMOCO, JASPAR, ReMap, DoRothEA confidence C]; CEBPA, CTCF, E2F1, EGR1, ETS1, FOXA1, HNF4A, MITF, RUNX1, SPI1, STAT1, TFAP2C, ZNF263 [PAZAR, DoRothEA confidence D]; FOS [JASPAR, PAZAR, DoRothEA confidence C]